Organism: Penicillium polonicum. Proteins placed by automatic annotation (unreviewed entries).

Sub-pathway: succinate from succinyl-CoA (ligase route)
Step 1 of 1: succinate--CoA ligase (ADP-forming) (EC 6.2.1.5). Genes: PENPOL_c007G04924 (A0A1V6NJG3), PENPOL_c005G09678 (A0A1V6NM47)
  succinate + ATP + CoA = succinyl-CoA + ADP + phosphate [RHEA:17661]

Sub-pathway: fumarate from succinate (eukaryal route)
Step 1 of 1: succinate dehydrogenase (EC 1.3.5.1). Genes: PENPOL_c021G05127 (A0A1V6N7Q2), PENPOL_c002G02742 (A0A1V6NYV6)
  a quinone + succinate = fumarate + a quinol [RHEA:40523]

Not placed at a step:
Other members. Genes: PENPOL_c002G00536 (A0A1V6NZE0)

Pathway: tricarboxylic acid cycle (carbohydrate metabolism) in Penicillium polonicum.
